Organism: Leucobacter luti. Proteins placed by automatic annotation (unreviewed entries).

Member: UDP-glucose 4-epimerase (EC 5.1.3.2). Genes: EV139_2629 (A0A4Q7TSM8), EDF62_2653 (A0A4R6RXS2)
  UDP-alpha-D-glucose = UDP-alpha-D-galactose [RHEA:22168]

Pathway: galactose metabolism (carbohydrate metabolism) in Leucobacter luti.
